Pentose phosphate pathway in Alteribacillus bidgolensis

Class: Carbohydrate degradation. Proteins placed by automatic annotation (unreviewed entries).

Sub-pathway: D-glyceraldehyde 3-phosphate and beta-D-fructose 6-phosphate from D-ribose 5-phosphate and D-xylulose 5-phosphate (non-oxidative stage)
Step 2 of 3: transaldolase (EC 2.2.1.2). Genes: tal (SAMN05216352_109161, A0A1G8M0C5)
  D-sedoheptulose 7-phosphate + D-glyceraldehyde 3-phosphate = D-erythrose 4-phosphate + beta-D-fructose 6-phosphate [RHEA:17053]

Sub-pathway: D-ribulose 5-phosphate from D-glucose 6-phosphate (oxidative stage)
Step 1 of 3: glucose-6-phosphate dehydrogenase (NADP(+)) (EC 1.1.1.49); glucose-6-phosphate dehydrogenase [NAD(P)(+)] (EC 1.1.1.363). Genes: zwf (SAMN05216352_12436, A0A1G8R467)
  D-glucose 6-phosphate + NADP(+) = 6-phospho-D-glucono-1,5-lactone + NADPH + H(+) [RHEA:15841]
Step 3 of 3: phosphogluconate dehydrogenase (NADP(+)-dependent, decarboxylating) (EC 1.1.1.44). Genes: SAMN05216352_12433 (A0A1G8R5M0)
  6-phospho-D-gluconate + NADP(+) = D-ribulose 5-phosphate + CO2 + NADPH [RHEA:10116]
